UMP biosynthesis via de novo pathway in Phaeodactylum tricornutum CCAP 1055/1

Class: Pyrimidine metabolism. Proteins placed by automatic annotation (unreviewed entries).

Sub-pathway: (S)-dihydroorotate from bicarbonate
Step 2 of 3: aspartate carbamoyltransferase (EC 2.1.3.2). Genes: PHATRDRAFT_25183 (B7FRY0)
  carbamoyl phosphate + L-aspartate = N-carbamoyl-L-aspartate + phosphate + H(+) [RHEA:20013]

Sub-pathway: orotate from (S)-dihydroorotate (quinone route)
Step 1 of 1: dihydroorotate dehydrogenase (quinone) (EC 1.3.5.2). Genes: PHATRDRAFT_48900 (B7G8S8)
  (S)-dihydroorotate + a quinone = orotate + a quinol [RHEA:30187]

Sub-pathway: UMP from orotate
Step 2 of 2: orotidine-5'-phosphate decarboxylase (EC 4.1.1.23). Genes: PHATRDRAFT_56623 (B7FWT1)
  orotidine 5'-phosphate + H(+) = UMP + CO2 [RHEA:11596]

Not placed at a step:
Other members. Genes: PHATRDRAFT_19692 (B7FWU0), PHATRDRAFT_48112 (B7G610)
